Putrescine degradation in Salmo salar

Class: Amine and polyamine degradation. Proteins placed by automatic annotation (unreviewed entries).

Sub-pathway: N-acetylputrescine from putrescine
Step 1 of 1: diamine N-acetyltransferase (EC 2.3.1.57). Genes: SAT1 (B5XBD2), LOC106579466 (A0A1S3NI65), sat1a.2 (A0A1S3RIJ6)
  an alkane-alpha,omega-diamine + acetyl-CoA = an N-acetylalkane-alpha,omega-diamine + CoA + H(+) [RHEA:11116]
  spermidine + acetyl-CoA = N(1)-acetylspermidine + CoA + H(+) [RHEA:28150]
  spermine + acetyl-CoA = N(1)-acetylspermine + CoA + H(+) [RHEA:33099]
Step 1 of 1: diamine N-acetyltransferase (EC 2.3.1.57). Genes: SAT1 (B5X9I5)
  an alkane-alpha,omega-diamine + acetyl-CoA = an N-acetylalkane-alpha,omega-diamine + CoA + H(+) [RHEA:11116]
  spermine + acetyl-CoA = N(1)-acetylspermine + CoA + H(+) [RHEA:33099]
  spermidine + acetyl-CoA = N(1)-acetylspermidine + CoA + H(+) [RHEA:28150]

Not placed at a step:
Other members. Genes: LOC106563588 (A0A1S3L1U7), LOC106579466 (A0A1S3NHK1), LOC106590486 (A0A1S3QAN1)
